Arginine biosynthesis - Vibrio aestuarianus 08_114_4T3
KEGG pathway vaes00220
Organism: Vibrio aestuarianus 08_114_4T3 (Prokaryotes > Bacteria > other Gammaproteobacteria > Vibrionales)
Genes are placed on KEGG's reference pathway by orthology. The organism may not use every step.
Only part of this genome's gene assignments is listed here.
Class: Metabolism > Amino acid metabolism

## Ornithine biosynthesis, glutamate => ornithine (module M00028, partly present)
Step 1: L-Glutamate => N-Acetyl-L-glutamate. Acetyl-CoA + L-Glutamate <=> CoA + N-Acetyl-L-glutamate (R00259, EC 2.3.1.1). Catalysed by amino-acid N-acetyltransferase: argA (MCL31_10305).
Step 2: N-Acetyl-L-glutamate => N-Acetyl-L-glutamate 5-phosphate. ATP + N-Acetyl-L-glutamate <=> ADP + N-Acetyl-L-glutamate 5-phosphate (R02649, EC 2.7.2.8). Catalysed by acetylglutamate kinase: argB (MCL31_08475).
Step 3: N-Acetyl-L-glutamate 5-phosphate => N-Acetyl-L-glutamate 5-semialdehyde. N-Acetyl-L-glutamate 5-semialdehyde + Orthophosphate + NADP+ <=> N-Acetyl-L-glutamate 5-phosphate + NADPH + H+ (R03443, EC 1.2.1.38). Catalysed by N-acetyl-gamma-glutamyl-phosphate reductase: argC (MCL31_08470).
Step 4: N-Acetyl-L-glutamate 5-semialdehyde => N-Acetylornithine. Reaction R02283.
Step 5: N-Acetylornithine => L-Ornithine. Reaction R00669 or R02282.

## Further reactions
* L-Arginine <=> L-Citrulline. L-Arginine + H2O <=> L-Citrulline + Ammonia (R00552, EC 3.5.3.6). Catalysed by arginine deiminase: arcA (MCL31_05220).
